Polypeptide chain elongation in Mycolicibacterium arabiense

Class: Protein biosynthesis. Proteins placed by automatic annotation (unreviewed entries).

Other members. Genes: efp (MARA_14140, A0A7I7RV83)
